2690837.3 (emmamglass/ProbioticsAndWomensHealth): Pyruvate metabolism
Organism: Eggerthella guodeyinii
11 reactions and 16 genes.
The model file names no subsystems; reactions are grouped by the subsystem or pathway that their identifiers have in BiGG, VMH, KEGG or MetaCyc, so a group may be only a fragment of its pathway.
The model names genes by KEGG entries, such as ele:Elen_2217. These are probably homologs, not this organism's own genes.

1. (R)-S-Lactoylglutathione methylglyoxal-lyase (isomerizing), EC 4.4.1.5
   (R)-S-Lactoylglutathione ⇌ 2-Oxopropanal + GSH  (cytosol)
   Genes: ele:Elen_2217 or bme:BMEI0164 or cpor:BED41_12395

2. Glyoxalase Ii, EC 3.1.2.6
   H2O + (R)-S-Lactoylglutathione ⇌ D-Lactate + GSH + H+  (cytosol)
   Genes: bih:BIP78_0937 or ele:Elen_2719

3. (R)-Lactate Hydro-Lyase, EC 4.2.1.130
   H2O + 2-Oxopropanal → H+ + D-Lactate  (cytosol)
   Genes: amyc:CU254_23335

4. Acylphosphatase, EC 3.6.1.7
   H2O + Acetylphosphate → Phosphate + Acetate + H+  (cytosol)
   Genes: tna:CTN_1147

5. ATP:acetate adenylyltransferase, EC 6.2.1.1
   ATP + Acetate → Acetyl adenylate + PPi  (cytosol)
   Genes: mpi:Mpet_1079 or ele:Elen_1708 or rch:RUM_09930 or ele:Elen_1701

6. Acetyl Adenylate:Coa Acetyltransferase, EC 6.2.1.1
   CoA + Acetyl adenylate ⇌ AMP + Acetyl-CoA + H+  (cytosol)
   Genes: mpi:Mpet_1079 or ele:Elen_1708 or rch:RUM_09930 or ele:Elen_1701

7. Pyruvate Formate Lyase, EC 2.3.1.54
   CoA + Pyruvate ⇌ Acetyl-CoA + Formate  (cytosol)
   Genes: clj:CLJU_c11830

8. NTP:pyruvate O2-phosphotransferase, EC 2.7.1.40
   NTP + Pyruvate ⇌ NDP + Phosphoenolpyruvate + H+  (cytosol)
   Genes: ele:Elen_1115

9. Phosphoenolpyruvate Carboxylase, EC 4.1.1.31
   H2O + CO2 + Phosphoenolpyruvate ⇌ Phosphate + Oxaloacetate + H+  (cytosol)
   Genes: ele:Elen_2973

10. Oxaloacetate Carboxy-Lyase (Pyruvate-Forming), EC 1.1.1.38, 1.1.1.40, 4.1.1.112
   Oxaloacetate + H+ → CO2 + Pyruvate  (cytosol)
   Genes: ele:Elen_2542

11. Ppdk, EC 2.7.9.1
   ATP + Phosphate + Pyruvate → PPi + AMP + Phosphoenolpyruvate + 2 H+  (cytosol)
   Genes: ele:Elen_1387